# SNARE interactions in vesicular transport - Mirounga angustirostris (Northern elephant seal)
KEGG pathway mano04130
Organism: Mirounga angustirostris (Northern elephant seal) (Eukaryotes > Animals > Mammals > Carnivora)
Projected from a reference pathway through KEGG orthologs, so not all of it need apply to this organism.
Only part of this genome's gene assignments is listed here.
Class: Genetic Information Processing > Folding, sorting and degradation

Interactions and regulation (reference wiring, genes placed by orthology)
- Key: -> activation, -| inhibition, => induced expression, =| repressed expression, --- binding, -+- dissociation, ..> indirect effect, -/- lost interaction, ... state change.
- VAMP1/VAMP2 -> the complex of SNAP23 + STX1A/STX4
- VAMP4 -> the complex of SNAP23 + STX1A/STX4
- VAMP4 -> the complex of STX16 + STX6
- YKT6 -> STX7
- BET1/BET1L -> the complex of SEC22B/123852474 [SEC22] + STX5
- SEC22B/123852474 [SEC22] -> the complex of BNIP1 + USE1 + STX18

Genes
- STX1A (123844735): syntaxin 1A [K04560]
- STX7 (123836621): syntaxin 7 [K08488]
- STX16 (123851924): syntaxin 16 [K08489]
- STX5 (123857052): syntaxin 5 [K08490]
- STX17 (123849841): syntaxin 17 [K08491]
- STX18 (123848724): syntaxin 18 [K08492]
- BNIP1 (123861736): protein transport protein SEC20 [K08497]
- STX6 (123846140): syntaxin 6 [K08498]
- BET1 (123835563): blocked early in transport 1 [K08504]
- BET1L (123856796): blocked early in transport 1 [K08504]
- USE1 (123833962): unconventional SNARE in the endoplasmic reticulum protein 1 [K08507]
- SNAP23 (123861299): synaptosomal-associated protein 23 [K08508]
- SNAP29 (123852834): synaptosomal-associated protein 29 [K08509]
- VAMP1 (123844040): vesicle-associated membrane protein 1 [K08510]
- VAMP8 (123851111): vesicle-associated membrane protein 8 [K08512]
- VAMP4 (123846240): vesicle-associated membrane protein 4 [K08513]
- VAMP5 (123851110): vesicle-associated membrane protein 5 [K08514]
- VAMP7 (123851202): vesicle-associated membrane protein 7 [K08515]
- YKT6 (123835772): synaptobrevin homolog YKT6 [K08516]
- 123852474: vesicle transport protein SEC22 [K08517]
- SEC22B (123859197): vesicle transport protein SEC22 [K08517]
- STX4 (123844663): syntaxin 4 [K13502]
- VAMP2 (123853609): vesicle-associated membrane protein 2 [K13504]
